Arginine and proline metabolism in Collimonas fungivorans (strain Ter331)
Subsystem of Path2Models BMID000000142025, a genome-scale metabolic model of Collimonas fungivorans (strain Ter331). It holds 58 reactions and 87 genes.
The model assigns no subsystems; reactions are grouped by the KEGG pathway of their KEGG reaction, so a group may be only a fragment of its pathway. Arrows are two-way because the pipeline did not curate directions.

- L-argininium(1+) + fumarate(2-) ⇌ (N(omega)-L-arginino)succinate(1-) in the intracellular. 2-(Nomega-L-arginino)succinate arginine-lyase (fumarate-forming) (EC 4.3.2.1), encoded by CFU_2935 or MetaCyc_GJNH_2956_MONOMER.
- H(+) + diphosphate(3-) + AMP + (N(omega)-L-arginino)succinate(1-) ⇌ L-citrulline zwitterion + ATP + L-aspartate(1-) in the intracellular. L-Citrulline:L-aspartate ligase (AMP-forming) (EC 6.3.4.5), encoded by CFU_2837 or CFU_3232 or MetaCyc_GJNH_2855_MONOMER or MetaCyc_GJNH_3254_MONOMER.
- H2O + N-acetyl-L-citrullinate ⇌ L-citrulline zwitterion + acetate in the intracellular. N-acetyl-L-citrulline amidohydrolase (EC 3.5.1.16, 3.5.1.-), encoded by CFU_3996 or MetaCyc_GJNH_4033_MONOMER.
- H2O + N(2)-acetyl-L-ornithine zwitterion ⇌ L-ornithinium(1+) + acetate in the intracellular. N2-Acetyl-L-ornithine amidohydrolase (EC 3.5.1.14, 3.5.1.16), encoded by CFU_3996 or CFU_3930 or MetaCyc_GJNH_4033_MONOMER.
- L-ornithinium(1+) + N-acetyl-L-glutamate(2-) ⇌ N(2)-acetyl-L-ornithine zwitterion + L-glutamate in the intracellular. N2-Acetyl-L-ornithine:L-glutamate N-acetyltransferase (EC 2.3.1.35), encoded by CFU_3930 or CFU_3996 or MetaCyc_GJNH_3967_MONOMER.
- 2-oxoglutarate + N(2)-acetyl-L-ornithine zwitterion ⇌ 2-acetamido-5-oxopentanoate + L-glutamate in the intracellular. N2-Acetyl-L-ornithine:2-oxoglutarate aminotransferase (EC 2.6.1.11), encoded by CFU_3554 or MetaCyc_GJNH_3583_MONOMER.
- H(+) + N-acetyl-L-gamma-glutamyl phosphate(3-) + NADPH ⇌ 2-acetamido-5-oxopentanoate + NADP(+) + phosphate in the intracellular. N-acetyl-L-glutamate-5-semialdehyde:NADP+ 5-oxidoreductase (phosphrylating) (EC 1.2.1.38), encoded by CFU_3966 or MetaCyc_GJNH_4003_MONOMER.
- H2O + NADP(+) + L-glutamate ⇌ H(+) + NH4(+) + 2-oxoglutarate + NADPH in the intracellular. L-Glutamate:NADP+ oxidoreductase (deaminating) (EC 1.4.1.13, 1.4.1.2, 1.4.1.3, 1.4.1.4), encoded by CFU_3983 or CFU_0502 or CFU_0503 or CFU_1999 or MetaCyc_GJNH_1567_MONOMER or MetaCyc_GJNH_504_MONOMER or MetaCyc_GJNH_505_MONOMER or MetaCyc_GJNH_3455_MONOMER.
- H2O + NAD(+) + L-glutamate ⇌ H(+) + NADH(2-) + NH4(+) + 2-oxoglutarate in the intracellular. L-glutamate:NAD+ oxidoreductase (deaminating) (EC 1.4.1.2, 1.4.1.3, 1.4.1.4), encoded by CFU_1999 or CFU_3983 or CFU_0502 or CFU_0503 or MetaCyc_GJNH_4020_MONOMER or MetaCyc_GJNH_2012_MONOMER.
- L-ornithinium(1+) + 2-oxoglutarate ⇌ L-glutamic 5-semialdehyde zwitterion + L-glutamate in the intracellular. L-Ornithine:2-oxo-acid aminotransferase (EC 2.6.1.13), encoded by CFU_4137 or MetaCyc_GJNH_4178_MONOMER.
- H2O + L-glutamic 5-semialdehyde zwitterion + NAD(+) ⇌ 2 H(+) + NADH(2-) + L-glutamate in the intracellular. L-Glutamate 5-semialdehyde:NAD+ oxidoreductase (EC 1.5.1.12), encoded by CFU_4418.
- H(+) + L-glutamine zwitterion + ADP + phosphate ⇌ NH4(+) + ATP + L-glutamate in the intracellular. L-Glutamate:ammonia ligase (ADP-forming) (EC 6.3.1.2), encoded by CFU_3539 or MetaCyc_GJNH_3568_MONOMER.
- 2 H2O + (S)-1-pyrroline-5-carboxylate + NAD(+) ⇌ H(+) + NADH(2-) + L-glutamate in the intracellular. (S)-1-pyrroline-5-carboxylate:NAD+ oxidoreductase (EC 1.5.1.-, 1.5.1.12), encoded by CFU_4418 or MetaCyc_GJNH_4461_MONOMER.
- 2 H2O + (S)-1-pyrroline-5-carboxylate + NADP(+) ⇌ H(+) + NADPH + L-glutamate in the intracellular. (S)-1-pyrroline-5-carboxylate:NADP+ oxidoreductase (EC 1.5.1.12), encoded by CFU_4418.
- H(+) + CoA + N-acetyl-L-glutamate(2-) ⇌ acetyl-CoA(4-) + L-glutamate in the intracellular. acetyl-CoA:L-glutamate N-acetyltransferase (EC 2.1.4.1, 2.3.1.1), encoded by CFU_2971 or CFU_3930 or MetaCyc_GJNH_2991_MONOMER.
- H(+) + N-acetylputrescinium + CoA ⇌ putrescine + acetyl-CoA(4-) in the intracellular. acetyl-CoA:putrescine N-acetyltransferase (EC 2.3.1.57), encoded by CFU_1138 or MetaCyc_GJNH_1145_MONOMER.
- H2O + agmatinium(2+) ⇌ urea + putrescine in the intracellular. Agmatine amidinohydrolase (EC 3.5.3.11), encoded by CFU_1784 or CFU_4374 or MetaCyc_GJNH_1795_MONOMER or MetaCyc_GJNH_4417_MONOMER.
- putrescine + acetate ⇌ N-acetylputrescinium + H2O in the intracellular. N-Acetylputrescine acetylhydrolase (EC 3.5.1.62), encoded by CFU_1138.
- H(+) + spermidine(3+) + 5'-S-methyl-5'-thioadenosine ⇌ putrescine + S-adenosylmethioninaminium in the intracellular. S-adenosylmethioninamine:putrescine 3-aminopropyltransferase (EC 2.5.1.16), encoded by MetaCyc_GJNH_2581_MONOMER.
- H(+) + S-adenosyl-L-methionine ⇌ CO(2) + S-adenosylmethioninaminium in the intracellular. S-adenosyl-L-methionine carboxy-lyase [(5-deoxy-5-adenosyl)(3-aminopropyl)methylsulfonium-forming] (EC 4.1.1.50), no gene assigned.
- 2 H(+) + urea + H2O ⇌ CO(2) + 2 NH4(+) in the intracellular. Urea amidohydrolase (EC 3.5.1.5), encoded by CFU_2852 or CFU_2853 or CFU_2854 or MetaCyc_GJNH_2870_MONOMER or MetaCyc_GJNH_2871_MONOMER or MetaCyc_GJNH_2872_MONOMER.
- CO(2) + succinate(2-) + trans-4-hydroxy-L-proline zwitterion ⇌ L-proline + 2-oxoglutarate + dioxygen in the intracellular. L-Proline,2-oxoglutarate:oxygen oxidoreductase (4-hydroxylating) (EC 1.14.11.-, 1.14.11.2, 1.14.11.29), encoded by CFU_2670.
- 2-oxoglutarate + 4-hydroxy-L-glutamate(1-) ⇌ L-glutamate + D-4-hydroxy-2-oxoglutarate in the intracellular. L-erythro-4-hydroxyglutamate:2-oxoglutarate aminotransferase (EC 2.6.1.1, 2.6.1.23), encoded by CFU_4197.
- 4-hydroxy-L-glutamate(1-) + oxaloacetate ⇌ D-4-hydroxy-2-oxoglutarate + D-aspartate(1-) in the intracellular. D-Aspartate:2-oxoglutarate aminotransferase (EC 2.6.1.21), encoded by CFU_4197.
- pyruvate + glyoxylate ⇌ D-4-hydroxy-2-oxoglutarate in the intracellular. D-4-Hydroxy-2-oxoglutarate glyoxylate-lyase (EC 4.1.1.3, 4.1.2.14, 4.1.3.16), encoded by CFU_1455.
- ATP + L-glutamate ⇌ L-gamma-glutamyl phosphate(2-) + ADP in the intracellular. ATP:L-glutamate 5-phosphotransferase (EC 2.7.2.11), encoded by CFU_3896 or MetaCyc_GJNH_3931_MONOMER.
- H(+) + L-gamma-glutamyl phosphate(2-) + NADPH ⇌ L-glutamic 5-semialdehyde zwitterion + NADP(+) + phosphate in the intracellular. L-glutamate-5-semialdehyde:NADP+ 5-oxidoreductase (phosphorylating) (EC 1.2.1.41), encoded by CFU_3861 or MetaCyc_GJNH_3897_MONOMER.
- H(+) + H2O + (S)-1-pyrroline-5-carboxylate ⇌ L-glutamic 5-semialdehyde zwitterion in the intracellular. R03314, no gene assigned.
- 2 H(+) + (S)-1-pyrroline-5-carboxylate + NADPH ⇌ L-proline + NADP(+) in the intracellular. L-Proline:NADP+ 5-oxidoreductase (EC 1.5.1.2), encoded by CFU_0757 or CFU_4418 or MetaCyc_GJNH_763_MONOMER.
- H(+) + H(+) + NADPH + 1-pyrroline-3-hydroxy-5-carboxylate ⇌ NADP(+) + trans-4-hydroxy-L-proline zwitterion in the intracellular. trans-4-Hydroxy-L-proline:NADP+ 5-oxidoreductase (EC 1.5.1.12, 1.5.1.2), encoded by CFU_0757.
- H(+) + H(+) + NADH(2-) + 1-pyrroline-3-hydroxy-5-carboxylate ⇌ NAD(+) + trans-4-hydroxy-L-proline zwitterion in the intracellular. trans-4-Hydroxy-L-proline:NAD+ 5-oxidoreductase (EC 1.5.1.12, 1.5.1.2), encoded by CFU_0757.
- H(+) + FADH2 + 1-pyrroline-3-hydroxy-5-carboxylate ⇌ trans-4-hydroxy-L-proline zwitterion + FAD in the intracellular. trans-4-Hydroxy-L-proline:(acceptor) oxidoreductase (EC 1.5.-.-, 1.5.1.12, 1.5.99.8), encoded by CFU_0757.
- H(+) + H(+) + NADH(2-) + (S)-1-pyrroline-5-carboxylate ⇌ L-proline + NAD(+) in the intracellular. L-Proline:NAD+ 5-oxidoreductase (EC 1.5.1.2, 1.5.99.8), encoded by CFU_0757 or CFU_4418.
- 2 H2O + NAD(+) + 1-pyrroline-3-hydroxy-5-carboxylate ⇌ H(+) + NADH(2-) + 4-hydroxy-L-glutamate(1-) in the intracellular. L-1-Pyrroline-3-hydroxy-5-carboxylate:NAD+ oxidoreductase (EC 1.5.1.-, 1.5.1.12), encoded by CFU_4418.
- 2 H2O + NADP(+) + 1-pyrroline-3-hydroxy-5-carboxylate ⇌ H(+) + 4-hydroxy-L-glutamate(1-) + NADPH in the intracellular. L-1-Pyrroline-3-hydroxy-5-carboxylate:NADP+ oxidoreductase (EC 1.5.1.12), encoded by CFU_4418.
- H2O + L-4-hydroxyglutamate semialdehyde + NAD(+) ⇌ 2 H(+) + NADH(2-) + 4-hydroxy-L-glutamate(1-) in the intracellular. L-erythro-4-Hydroxyglutamate:NAD+ oxidoreductase (EC 1.5.1.12, 1.5.99.8), encoded by CFU_4418.
- H2O + 4-ammoniobutanal + NAD(+) ⇌ 2 H(+) + NADH(2-) + 4-aminobutanoate in the intracellular. 4-aminobutanal:NAD+ 1-oxidoreductase (EC 1.2.1.-, 1.2.1.19, 1.2.1.3), encoded by CFU_1655 or CFU_2195 or CFU_2272 or CFU_3809.
- H2O + 4-ammoniobutanal + NADP(+) ⇌ 2 H(+) + 4-aminobutanoate + NADPH in the intracellular. 4-Aminobutyraldehyde:NAD+ oxidoreductase (EC 1.2.1.3), encoded by CFU_1655 or CFU_2195 or CFU_2272 or CFU_3809.
- 2 H(+) + NADH(2-) + 4-acetamidobutanoate ⇌ 4-acetamidobutanal + H2O + NAD(+) in the intracellular. N4-Acetylaminobutanal:NAD+ oxidoreductase (EC 1.2.1.3), encoded by CFU_1655 or CFU_2195 or CFU_2272 or CFU_3809 or MetaCyc_GJNH_640_MONOMER or MetaCyc_GJNH_324_MONOMER or MetaCyc_GJNH_1665_MONOMER or MetaCyc_GJNH_2205_MONOMER or MetaCyc_GJNH_2281_MONOMER.
- 2 H(+) + NADH(2-) + N-(3-carboxylatopropanoyl)-L-glutamate(3-) ⇌ N-succinyl-L-glutamic 5-semialdehyde(2-) + H2O + NAD(+) in the intracellular. N-succinyl-L-glutamate 5-semialdehyde:NAD+ oxidoreductase (EC 1.2.1.71), encoded by MetaCyc_GJNH_640_MONOMER.
- N(2)-succinyl-L-ornithinate(1-) + 2-oxoglutarate ⇌ N-succinyl-L-glutamic 5-semialdehyde(2-) + L-glutamate in the intracellular. N2-succinyl-L-ornithine:2-oxoglutarate 5-aminotransferase (EC 2.6.1.81), encoded by MetaCyc_GJNH_3583_MONOMER.
- H2O + L-glutamine zwitterion ⇌ NH4(+) + L-glutamate in the intracellular. L-Glutamine amidohydrolase (EC 1.4.1.13, 1.4.7.1, 3.5.1.2, 3.5.1.38, 4.3.3.6, 6.3.5.4, 6.3.5.5), encoded by CFU_3539 or MetaCyc_GJNH_504_MONOMER or MetaCyc_GJNH_505_MONOMER or MetaCyc_GJNH_2519_MONOMER or MetaCyc_GJNH_2520_MONOMER or MetaCyc_GJNH_3455_MONOMER.
- succinate(2-) + L-glutamate ⇌ N-(3-carboxylatopropanoyl)-L-glutamate(3-) + H2O in the intracellular. N-succinyl-L-glutamate amidohydrolase (EC 3.5.1.96), encoded by MetaCyc_GJNH_4402_MONOMER.
- H2O + 4-guanidiniumylbutanamide(1+) ⇌ 4-guanidinobutanoic acid zwitterion + NH4(+) in the intracellular. 4-Guanidinobutanamide amidohydrolase (EC 3.5.1.4), encoded by CFU_2925 or MetaCyc_GJNH_2946_MONOMER.
- L-ornithinium(1+) ⇌ L-proline + NH4(+) in the intracellular. L-ornithine ammonia-lyase (cyclizing; L-proline-forming) (EC 4.3.1.12), encoded by CFU_0327 or CFU_0546 or CFU_3543 or MetaCyc_GJNH_326_MONOMER or MetaCyc_GJNH_547_MONOMER or MetaCyc_GJNH_3572_MONOMER.
- 2 H(+) + N(2)-(3-carboxylatopropionyl)-L-arginine(1-) + 2 H2O ⇌ N(2)-succinyl-L-ornithinate(1-) + CO(2) + 2 NH4(+) in the intracellular. N2-succinyl-L-arginine iminohydrolase (decarboxylating) (EC 2.6.1.69, 3.5.3.23), no gene assigned.
- H(+) + L-argininium(1+) ⇌ CO(2) + agmatinium(2+) in the intracellular. L-arginine carboxy-lyase (agmatine-forming) (EC 4.1.1.19), encoded by CFU_1427 or MetaCyc_GJNH_1434_MONOMER.
- 2 H(+) + carbamoyl phosphate(2-) + ADP ⇌ CO(2) + NH4(+) + ATP in the intracellular. ATP:carbamate phosphotransferase (EC 2.7.2.2), no gene assigned.
- 3 H(+) + urea-1-carboxylate + H2O ⇌ 2 CO(2) + 2 NH4(+) in the intracellular. urea-1-carboxylate amidohydrolase (EC 3.5.1.54), encoded by MetaCyc_GJNH_4221_MONOMER or MetaCyc_GJNH_4222_MONOMER.
- H(+) + L-ornithinium(1+) ⇌ putrescine + CO(2) in the intracellular. L-ornithine carboxy-lyase (putrescine-forming) (EC 4.1.1.17), encoded by MetaCyc_GJNH_1641_MONOMER.
- H2O + L-argininium(1+) ⇌ NH4(+) + L-citrulline zwitterion in the intracellular. L-Arginine iminohydrolase (EC 3.5.3.15, 3.5.3.6), encoded by MetaCyc_GJNH_4179_MONOMER.
- H(+) + L-citrulline zwitterion + phosphate ⇌ L-ornithinium(1+) + carbamoyl phosphate(2-) in the intracellular. Carbamoyl-phosphate:L-ornithine carbamoyltransferase (EC 2.1.3.3), encoded by MetaCyc_GJNH_3253_MONOMER.
- H(+) + AH2 + (S)-1-pyrroline-5-carboxylate ⇌ L-proline + an oxidized electron acceptor in the intracellular. L-proline:(acceptor) oxidoreductase (EC 1.5.99.8), encoded by CFU_4418 or CFU_0757 or MetaCyc_GJNH_4461_MONOMER.
- H2O + a peptide ⇌ L-proline + a peptide in the intracellular. R00135 (EC 3.4.11.5), encoded by CFU_0135.
- D-proline zwitterion ⇌ L-proline in the intracellular. proline racemase (EC 5.1.1.4), encoded by CFU_3544 or MetaCyc_GJNH_3573_MONOMER.
- H2O + creatine zwitterion ⇌ urea + sarcosine in the intracellular. Creatine amidinohydrolase (EC 3.5.3.3), no gene assigned.
- ATP + N-acetyl-L-glutamate(2-) ⇌ N-acetyl-L-gamma-glutamyl phosphate(3-) + ADP in the intracellular. ATP:N-acetyl-L-glutamate 5-phosphotransferase (EC 2.7.2.8), encoded by CFU_4202 or MetaCyc_GJNH_4243_MONOMER.
- creatinine + H2O ⇌ creatine zwitterion in the intracellular. Creatinine amidohydrolase (EC 3.5.2.10), encoded by MetaCyc_GJNH_36_MONOMER.

Genes: CFU_2852, CFU_2853, CFU_2854, MetaCyc_GJNH_2870_MONOMER, MetaCyc_GJNH_2871_MONOMER, MetaCyc_GJNH_2872_MONOMER, CFU_2837, CFU_3232, MetaCyc_GJNH_2855_MONOMER, MetaCyc_GJNH_3254_MONOMER, CFU_2935, MetaCyc_GJNH_2956_MONOMER, CFU_1999, CFU_3983, CFU_0502, CFU_0503, MetaCyc_GJNH_4020_MONOMER, MetaCyc_GJNH_2012_MONOMER, MetaCyc_GJNH_1567_MONOMER, MetaCyc_GJNH_504_MONOMER, MetaCyc_GJNH_505_MONOMER, MetaCyc_GJNH_3455_MONOMER, CFU_3539, MetaCyc_GJNH_3568_MONOMER, CFU_4418, MetaCyc_GJNH_4461_MONOMER, CFU_2971, CFU_3930, MetaCyc_GJNH_2991_MONOMER, CFU_4202, MetaCyc_GJNH_4243_MONOMER, CFU_3966, MetaCyc_GJNH_4003_MONOMER, CFU_3554, MetaCyc_GJNH_3583_MONOMER, CFU_3996, MetaCyc_GJNH_4033_MONOMER, MetaCyc_GJNH_3967_MONOMER, CFU_4137, MetaCyc_GJNH_4178_MONOMER, CFU_0757, MetaCyc_GJNH_763_MONOMER, CFU_0135, CFU_2670, CFU_3544, MetaCyc_GJNH_3573_MONOMER, CFU_4197, CFU_1455, CFU_2925, MetaCyc_GJNH_2946_MONOMER, CFU_1427, MetaCyc_GJNH_1434_MONOMER, CFU_1784, CFU_4374, MetaCyc_GJNH_1795_MONOMER, MetaCyc_GJNH_4417_MONOMER, CFU_3896, MetaCyc_GJNH_3931_MONOMER, CFU_3861, MetaCyc_GJNH_3897_MONOMER, CFU_1655, CFU_2195, CFU_2272, CFU_3809, CFU_1138, MetaCyc_GJNH_1145_MONOMER, MetaCyc_GJNH_640_MONOMER, MetaCyc_GJNH_324_MONOMER, MetaCyc_GJNH_1665_MONOMER, MetaCyc_GJNH_2205_MONOMER, MetaCyc_GJNH_2281_MONOMER, CFU_0327, CFU_0546, CFU_3543, MetaCyc_GJNH_326_MONOMER, MetaCyc_GJNH_547_MONOMER, MetaCyc_GJNH_3572_MONOMER, MetaCyc_GJNH_2519_MONOMER, MetaCyc_GJNH_2520_MONOMER, MetaCyc_GJNH_36_MONOMER, MetaCyc_GJNH_4402_MONOMER, MetaCyc_GJNH_4221_MONOMER, MetaCyc_GJNH_4222_MONOMER, MetaCyc_GJNH_4179_MONOMER, MetaCyc_GJNH_2581_MONOMER, MetaCyc_GJNH_3253_MONOMER, MetaCyc_GJNH_1641_MONOMER